Flp/Tad pili in Methylocella silvestris BL2

Genome GCF_000021745.1 (Alphaproteobacteria); 9 of 12 orthologous groups present.

- CpaA, Flp/Tad pilus assembly peptidase CpaA/TadV (COG4960): MSIL_RS13690 (WP_012591680.1, 179 aa)
- CpaB, Flp/Tad pilus assembly protein CpaB/RcpC (COG3745): MSIL_RS13695 (WP_012591681.1, 338 aa)
- CpaC, Flp/Tad pilus assembly secretin CpaC/RcpA (COG4964): MSIL_RS13720 (WP_012591686.1, 530 aa)
- CpaE, Flp/Tad pilus assembly ATPase CpaE/TadZ, contains N-terminal REC/TadZ_N domain (COG4963): MSIL_RS13700 (WP_244406134.1, 302 aa)
- CpaF, Flp/Tad pilus assembly ATPase CpaF/TadA (COG4962): MSIL_RS13705 (WP_244406135.1, 411 aa)
- TadB, Flp/Tad pilus assembly platform protein TadB (COG4965): MSIL_RS13710 (WP_244406136.1, 272 aa)
- TadC, Flp/Tad pilus assembly platform protein TadC (COG2064): MSIL_RS13715 (WP_012591685.1, 320 aa)
- TadD, Flp/Tad pilus assembly pilotin TadD, contains TPR repeats (COG5010): MSIL_RS07245 (WP_012590453.1, 522 aa), MSIL_RS11865 (WP_012591322.1, 935 aa), MSIL_RS13730 (WP_012591688.1, 173 aa), MSIL_RS20130 (WP_049768133.1, 268 aa)
- TadE, Flp/Tad pilus assembly protein TadE/TadG (TadG includes C-terminal von Willebrand factor A (vWFA) domain) (COG4961): MSIL_RS13665 (WP_041368051.1, 422 aa), MSIL_RS13675 (WP_012591677.1, 174 aa)
Not found in this genome: Flp (COG3847), RcpB (COG6008), TadF (COG6007)
